XMP biosynthesis via de novo pathway in Bacillus nakamurai

Class: Purine metabolism. Proteins placed by automatic annotation (unreviewed entries).

Sub-pathway: XMP from IMP
Step 1 of 1: IMP dehydrogenase (EC 1.1.1.205). Genes: guaB (AXI58_19400, A0A150F572)
  IMP + NAD(+) + H2O = XMP + NADH + H(+) [RHEA:11708]
